One subsystem of EMBL GEMs Phoenicibacter massiliensis Marseille P3241, a genome-scale metabolic model of Phoenicibacter massiliensis Marseille P3241: 26 reactions and 21 genes.
The model file names no subsystems; reactions are grouped by the subsystem or pathway that their identifiers have in BiGG, VMH, KEGG or MetaCyc, so a group may be only a fragment of its pathway.

reaction | equation | compartment | EC | gene rule | PMID
2hh24dd hydratase | H2O + 2-Hydroxyhepta-2-4-dienedioate → 2,4-Dihydroxyhept-2-enedioate | cytosol | - | WP_079536869.1 | -
2,4-dihydroxyhept-2-ene-1,7-dioic acid aldolase | 2,4-Dihydroxyhept-2-enedioate → Pyruvate + Succinic semialdehyde | cytosol | 4.1.2.52 | - | -
Methylisocitrate lyase | Methylisocitrate ⇌ Pyruvate + Succinate | cytosol | 4.1.3.30 | - | -
N-acetyl-D-mannosamine kinase | N-Acetyl-D-mannosamine + ATP → N-Acetyl-D-mannosamine 6-phosphate + ADP + H+ | cytosol | 2.7.1.60 | - | -
N-acetylmannosamine 6-phosphate epimerase | N-Acetyl-D-mannosamine 6-phosphate ⇌ N-Acetyl-D-glucosamine 6-phosphate | cytosol | 5.1.3.9 | - | -
N-acetylglucosamine-6-phosphate deacetylase | N-Acetyl-D-glucosamine 6-phosphate + H2O → Acetate + D-Glucosamine 6-phosphate | cytosol | 3.5.1.25 | WP_079535175.1 | -
Glucosamine-6-phosphate deaminase | D-Glucosamine 6-phosphate + H2O → D-Fructose 6-phosphate + Ammonium | cytosol | 3.5.99.6 | WP_079535176.1 | -
Arginine deiminase | L-Arginine + H2O → L-Citrulline + Ammonium | cytosol | 3.5.3.6 | WP_079535457.1 or WP_079535629.1 | -
Deoxyribokinase | ATP + Deoxyribose → 2-Deoxy-D-ribose 5-phosphate + ADP + H+ | cytosol | 2.7.1.15 | WP_079535681.1 | -
Deoxyribose-phosphate aldolase | 2-Deoxy-D-ribose 5-phosphate → Acetaldehyde + Glyceraldehyde 3-phosphate | cytosol | 4.1.2.4 | - | -
Glycerol kinase | ATP + Glycerol → ADP + Glycerol 3-phosphate + H+ | cytosol | 2.7.1.30 | - | -
Glycerol-3-phosphate dehydrogenase (NADP) | Glycerol 3-phosphate + NADP+ ⇌ Dihydroxyacetone phosphate + H+ + NADPH | cytosol | 1.1.1.94 | WP_079535102.1 | -
Hydroxypyruvate reductase (NADH) | H+ + Hydroxypyruvate + NADH → (R)-Glycerate + NAD+ | cytosol | 1.1.1.81 | WP_079535787.1 or WP_079536655.1 | -
Hydroxypyruvate reductase (NADPH) | H+ + Hydroxypyruvate + NADPH → (R)-Glycerate + NADP+ | cytosol | 1.1.1.81 | WP_079535787.1 | -
Phenylacetate-CoA ligase | ATP + CoA + Phenylacetic acid → AMP + Phenylacetyl-CoA + Diphosphate | cytosol | 6.2.1.30 | WP_079535449.1 or WP_079535453.1 or WP_079536715.1 | -
Phosphoglycolate phosphatase | 2-Phosphoglycolate + H2O → Glycolate + Phosphate | cytosol | 3.1.3.18 | WP_079535530.1 or WP_079535698.1 | -
Phosphoglucomutase | D-Glucose 1-phosphate ⇌ D-Glucose 6-phosphate | cytosol | 5.4.2.5 | WP_079535350.1 or WP_079535698.1 or WP_079536689.1 | -
Phosphomannomutase | D-Mannose 1-phosphate ⇌ D-Mannose 6-phosphate | cytosol | 5.4.2.8 | WP_079536585.1 | -
Ribokinase | ATP + D-Ribose → ADP + H+ + Alpha-D-Ribose 5-phosphate | cytosol | 2.7.1.15 | WP_079535681.1 | -
UDPglucose 4-epimerase | UDPglucose ⇌ UDPgalactose | cytosol | 5.1.3.2 | WP_079535287.1 | -
Xylose isomerase | D-Glucose ⇌ D-Fructose | cytosol | 5.3.1.5 | - | -
Hexokinase (D-fructose:ATP) | ATP + D-Fructose → ADP + D-Fructose 6-phosphate + H+ | cytosol | 2.7.1.4 | WP_079535681.1 | -
Acetate-CoA ligase (ADP-forming) | ATP + CoA + Propionate (n-C3:0) → ADP + Phosphate + Propanoyl-CoA | cytosol | 6.2.1.13 | - | -
2-methylcitrate synthase | H2O + Oxaloacetate + Propanoyl-CoA → 2-Methylcitrate + CoA + H+ | cytosol | 2.3.3.5 | WP_079535739.1 | -
Phosphate acetyltransferase | Phosphate + Propanoyl-CoA → CoA + Propanoyl phosphate | cytosol | 2.3.1.8 | WP_079536057.1 | -
Propionate kinase | ADP + Propanoyl phosphate ⇌ ATP + Propionate (n-C3:0) | cytosol | 2.7.2.15 | WP_079536064.1 | -

Genes: WP_079536869.1, WP_079535175.1, WP_079535457.1, WP_079535629.1, WP_079535681.1, WP_079535102.1, WP_079535176.1, WP_079535787.1, WP_079536655.1, WP_079535739.1, WP_079535449.1, WP_079535453.1, WP_079536715.1, WP_079535530.1, WP_079535698.1, WP_079535350.1, WP_079536689.1, WP_079536585.1, WP_079536064.1, WP_079536057.1, WP_079535287.1

Subsystem: Alternate Carbon Metabolism